Glyoxylate and dicarboxylate metabolism in Lactobacillus rhamnosus ERR2221226
Subsystem of AGORA2 Lactobacillus rhamnosus ERR2221226, a genome-scale metabolic model of Lactobacillus rhamnosus ERR2221226, version 2.01. It holds 5 reactions and 3 genes.
Reactions are grouped by the subsystem they have in other AGORA2 strains.

1. Glycolate dehydrogenase (NAD), EC 1.1.1.26
   glyoxylate + H+ + NADH -> glycolate + NAD+  (cytoplasm)
   Genes: ERR2221226.contigs.RAST.CDS.1259 and ERR2221226.contigs.RAST.CDS.1259

2. Glycolate Dehydrogenase (NADP), EC 1.1.1.79
   glyoxylate + H+ + NADPH -> glycolate + NADP+  (cytoplasm)
   Genes: ERR2221226.contigs.RAST.CDS.1259 and ERR2221226.contigs.RAST.CDS.1259

3. Phosphoglycolate Phosphatase, EC 3.1.3.18
   2-phosphonatoglycolate(3-) + H2O -> glycolate + phosphate  (cytoplasm)
   Genes: ERR2221226.contigs.RAST.CDS.216

4. tartronate semialdehyde reductase irreversible
   2-Hydroxy-3-oxopropanoate + H+ + NADH -> D-glycerate + NAD+  (cytoplasm)
   Genes: ERR2221226.contigs.RAST.CDS.1315

5. tartronate semialdehyde reductase, NADP, EC 1.1.1.60
   2-Hydroxy-3-oxopropanoate + H+ + NADPH <-> D-glycerate + NADP+  (cytoplasm)
   Genes: ERR2221226.contigs.RAST.CDS.1315

Genes: ERR2221226.contigs.RAST.CDS.1259, ERR2221226.contigs.RAST.CDS.216, ERR2221226.contigs.RAST.CDS.1315